O-Antigen nucleotide sugar biosynthesis - Commensalibacter melissae ESL0284
KEGG pathway comm00541
Organism: Commensalibacter melissae ESL0284 (Prokaryotes > Bacteria > Alphaproteobacteria > Commensalibacter)
Projected from a reference pathway through KEGG orthologs, so not all of it need apply to this organism.
Class: Metabolism > Glycan biosynthesis and metabolism

The O-antigen is a repetitive glycan polymer with a repeat unit of two to six sugar residues, and comprises the outermost and immunogenic domain of the lipopolysaccharide (map00540). Most of the sugar residues are derived from nucleotide sugars and the genes for their biosynthesis seem to be well conserved among Gram-negative bacterial species. They include UDP-sugars synthesized from Glc-1P via UDP-Glc or from GlcNAc-1P via UDP-GlcNAc, GDP-sugars synthesized from Fru-6P via GDP-Man, and dTDP-sugars and CDP-sugars synthesized from Glc-1P via dTDP-Glc and CDP-Glc, respectively. CMP-sugars are also synthesized from UDP-GlcNAc. The O-antigen nucleotide sugar biosynthesis genes often form gene clusters with glycosyltransferase genes and other processing genes such as for translocation and polymerization.

## dTDP-L-Rha biosynthesis, Glc-1P => dTDP-L-Rha (module M00793, complete in this genome)
(1) D-Glucose 1-phosphate => dTDP-glucose. dTTP + D-Glucose 1-phosphate <=> Diphosphate + dTDP-glucose (R02328, EC 2.7.7.24). Catalysed by glucose-1-phosphate thymidylyltransferase: rfbA (GN303_08385).
(2) dTDP-glucose => dTDP-4-oxo-6-deoxy-D-glucose. dTDP-glucose <=> dTDP-4-oxo-6-deoxy-D-glucose + H2O (R06513, EC 4.2.1.46). Catalysed by dTDP-glucose 4,6-dehydratase: rfbB (GN303_08390).
(3) dTDP-4-oxo-6-deoxy-D-glucose <=> dTDP-4-dehydro-beta-L-rhamnose (R06514, EC 5.1.3.13). Catalysed by dTDP-4-dehydrorhamnose 3,5-epimerase: rfbC (GN303_08380).
(4) dTDP-4-dehydro-beta-L-rhamnose => dTDP-L-rhamnose. dTDP-L-rhamnose + NADP+ <=> dTDP-4-dehydro-beta-L-rhamnose + NADPH + H+ (R02777, EC 1.1.1.133). Catalysed by dTDP-4-dehydrorhamnose reductase: rfbD (GN303_08375).

## ADP-LDmanHep biosynthesis, sedoheptulose-7P => ADP-LDmanHep (module M00064, partly present)
(1) Sedoheptulose 7-phosphate => D-glycero-beta-D-manno-Heptose 7-phosphate. Reaction R05645. No gene is listed for this step.
(2) D-glycero-beta-D-manno-Heptose 7-phosphate => D-glycero-beta-D-manno-Heptose 1,7-bisphosphate. ATP + D-glycero-beta-D-manno-Heptose 7-phosphate <=> ADP + D-glycero-beta-D-manno-Heptose 1,7-bisphosphate (R05646, EC 2.7.1.167). Catalysed by D-beta-D-heptose 7-phosphate kinase / D-beta-D-heptose 1-phosphate adenosyltransferase: rfaE1 (GN303_08680).
(3) D-glycero-beta-D-manno-Heptose 1,7-bisphosphate => D-glycero-beta-D-manno-Heptose 1-phosphate. D-glycero-beta-D-manno-Heptose 1,7-bisphosphate + H2O <=> D-glycero-beta-D-manno-Heptose 1-phosphate + Orthophosphate (R05647, EC 3.1.3.82). Catalysed by D-glycero-D-manno-heptose 1,7-bisphosphate phosphatase: gmhB (GN303_01085).
(4) D-glycero-beta-D-manno-Heptose 1-phosphate => ADP-D-glycero-beta-D-manno-heptose. ATP + D-glycero-beta-D-manno-Heptose 1-phosphate <=> Diphosphate + ADP-D-glycero-beta-D-manno-heptose (R05644, EC 2.7.7.70). Catalysed by D-beta-D-heptose 7-phosphate kinase / D-beta-D-heptose 1-phosphate adenosyltransferase: rfaE1.
(5) ADP-D-glycero-beta-D-manno-heptose <=> ADP-L-glycero-beta-D-manno-heptose (R05176, EC 5.1.3.20). Catalysed by ADP-L-glycero-D-manno-heptose 6-epimerase: rfaD (GN303_01205).

## CMP-KDO biosynthesis, ribulose-5P => CMP-KDO (module M00063, partly present)
(1) D-Ribulose 5-phosphate <=> D-Arabinose 5-phosphate. D-Arabinose 5-phosphate <=> D-Ribulose 5-phosphate (R01530, EC 5.3.1.13). Catalysed by arabinose-5-phosphate isomerase: GN303_05235.
(2) D-Arabinose 5-phosphate => 3-Deoxy-D-manno-octulosonate 8-phosphate. 3-Deoxy-D-manno-octulosonate 8-phosphate + Orthophosphate <=> Phosphoenolpyruvate + D-Arabinose 5-phosphate + H2O (R03254, EC 2.5.1.55). Catalysed by 2-dehydro-3-deoxyphosphooctonate aldolase (KDO 8-P synthase): kdsA (GN303_04690).
(3) 3-Deoxy-D-manno-octulosonate 8-phosphate => 3-Deoxy-D-manno-octulosonate. Reaction R03350. No gene is listed for this step.
(4) 3-Deoxy-D-manno-octulosonate => CMP-3-deoxy-D-manno-octulosonate. CTP + 3-Deoxy-D-manno-octulosonate <=> Diphosphate + CMP-3-deoxy-D-manno-octulosonate (R03351, EC 2.7.7.38). Catalysed by 3-deoxy-manno-octulosonate cytidylyltransferase (CMP-KDO synthetase): GN303_04530.

## Further reactions
- UDP-glucose => UDP-glucuronate. UDP-glucose + H2O + 2 NAD+ <=> UDP-glucuronate + 2 NADH + 2 H+ (R00286, EC 1.1.1.22). Catalysed by UDPglucose 6-dehydrogenase: GN303_00720.
- D-glycero-alpha-D-manno-Heptose 1,7-bisphosphate => D-glycero-alpha-D-manno-Heptose 1-phosphate. D-glycero-alpha-D-manno-Heptose 1,7-bisphosphate + H2O <=> D-glycero-alpha-D-manno-Heptose 1-phosphate + Orthophosphate (R09771, EC 3.1.3.83). Catalysed by D-glycero-D-manno-heptose 1,7-bisphosphate phosphatase: gmhB.
- D-Mannose 1-phosphate <=> GDP-mannose. GTP + D-Mannose 1-phosphate <=> Diphosphate + GDP-mannose (R00885, EC 2.7.7.13). Catalysed by mannose-1-phosphate guanylyltransferase / mannose-6-phosphate isomerase: GN303_07040.
- D-Glucose 1-phosphate <=> UDP-glucose. UTP + D-Glucose 1-phosphate <=> Diphosphate + UDP-glucose (R00289, EC 2.7.7.9). Catalysed by UTP--glucose-1-phosphate uridylyltransferase: galU (GN303_00880).
- N-Acetyl-alpha-D-glucosamine 1-phosphate => UDP-N-acetyl-alpha-D-glucosamine. UTP + N-Acetyl-alpha-D-glucosamine 1-phosphate <=> Diphosphate + UDP-N-acetyl-alpha-D-glucosamine (R00416, EC 2.7.7.23). Catalysed by bifunctional UDP-N-acetylglucosamine pyrophosphorylase / glucosamine-1-phosphate N-acetyltransferase: glmU (GN303_04235).

## Compounds on the reference map, across all species
UDP-glucose; UDP-N-acetyl-alpha-D-glucosamine; UDP-alpha-D-galactose; D-Fructose 6-phosphate; GDP-mannose; D-Glucose 1-phosphate; CMP-N-acetylneuraminate; UDP-glucuronate; UDP-N-acetyl-D-galactosamine; N-Acetylneuraminate; D-Mannose 6-phosphate; GDP-L-fucose; CDP-glucose; UDP-D-galacturonate; D-Mannose 1-phosphate; N-Acetyl-D-mannosamine; dTDP-4-dehydro-beta-L-rhamnose; dTDP-glucose; UDP-N-acetyl-D-mannosamine; CDP-4-dehydro-6-deoxy-D-glucose; GDP-4-dehydro-6-deoxy-D-mannose; CDP-abequose; UDP-L-iduronate; GDP-6-deoxy-D-talose; GDP-6-deoxy-D-mannose; dTDP-6-deoxy-beta-L-talose; dTDP-L-rhamnose; CDP-3,6-dideoxy-D-glucose; CDP-3,6-dideoxy-D-mannose; UDP-alpha-D-galactofuranose; dTDP-4-amino-4,6-dideoxy-D-glucose; CDP-4-dehydro-3,6-dideoxy-D-glucose; dTDP-4-amino-4,6-dideoxy-D-galactose; N-Acetyl-alpha-D-glucosamine 1-phosphate; UDP-N-acetyl-2-amino-2-deoxy-D-glucuronate; UDP-2-acetamido-4-dehydro-2,6-dideoxyglucose; UDP-2-acetamido-4-amino-2,4,6-trideoxy-alpha-D-glucose; dTDP-4-acetamido-4,6-dideoxy-D-glucose; UDP-N-acetyl-D-mannosaminouronate; dTDP-D-fucose; dTDP-4-oxo-6-deoxy-D-glucose; dTDP-3-oxo-6-deoxy-D-glucose; dTDP-3-amino-3,6-dideoxy-D-glucose; UDP-N-acetyl-D-galactosaminuronic acid; CDP-4-dehydro-3,6-dideoxy-D-glucose epimer; CDP-ascarylose; UDP-2,3-diacetamido-2,3-dideoxy-alpha-D-glucuronate; UDP-2,3-diacetamido-2,3-dideoxy-alpha-D-mannuronate; UDP-2-acetamido-2,6-dideoxy-beta-L-arabino-hexos-4-ulose; dTDP-3-amino-3,6-dideoxy-alpha-D-galactopyranose; dTDP-3-dehydro-6-deoxy-alpha-D-galactopyranose; UDP-4-amino-4,6-dideoxy-N-acetyl-beta-L-altrosamine; UDP-2,4-bis(acetamido)-2,4,6-trideoxy-beta-L-altropyranose; 2,4-Bis(acetamido)-2,4,6-trideoxy-beta-L-altropyranose; Pseudaminic acid; CMP-pseudaminic acid; dTDP-3-acetamido-3,6-dideoxy-alpha-D-galactopyranose; UDP-2-acetamido-3-amino-2,3-dideoxy-alpha-D-glucuronate; UDP-2-acetamido-2-deoxy-alpha-D-ribo-hex-3-uluronate; dTDP-4-acetamido-4,6-dideoxy-alpha-D-galactose; GDP-4-dehydro-3,6-dideoxy-alpha-D-mannose; GDP-beta-L-colitose; GDP-4-amino-4,6-dideoxy-alpha-D-mannose; GDP-4-acetamido-4,6-dideoxy-alpha-D-mannose; dTDP-alpha-D-fucofuranose; UDP-2-acetamido-2,6-dideoxy-beta-L-talose; UDP-2-acetamido-2,6-dideoxy-beta-L-lyxo-4-hexulose; UDP-N-acetyl-beta-L-fucosamine; UDP-2-acetamido-2-deoxy-alpha-D-galacturonamide; UDP-2,3-dideoxy-2-acetamido-3-acetamidino-alpha-D-mannuronic acid; UDP-2-acetamido-4-(D-alanylamino)-2,4,6-trideoxy-alpha-D-glucopyranose; UDP-2-acetamido-4-(D-alanylamino)-2,4,6-trideoxy-alpha-D-mannopyranose; 2-Acetamido-4-(D-alanylamino)-2,4,6-trideoxy-D-mannopyranose; 5-N-Acetyl-7-N-(D-alanyl)-legionaminic acid; CMP-5-N-acetyl-7-N-(D-alanyl)-legionaminic acid; UDP-2,4-diacetamido-2,4,6-trideoxy-beta-L-idose; UDP-2,4-diacetamido-2,4,6-trideoxy-beta-L-gulose; 2,4-Diacetamido-2,4,6-trideoxy-beta-L-gulose; 5,7-Diacetamido-3,5,7,9-tetradeoxy-L-glycero-D-galacto-non-2-ulosonic acid; CMP-5,7-diacetamido-3,5,7,9-tetradeoxy-L-glycero-D-galacto-non-2-ulosonic acid; dTDP-3-acetamido-3,6-dideoxy-alpha-D-glucose; UDP-2-acetamido-2,6-dideoxy-beta-L-mannose; UDP-2-acetamido-2,6-dideoxy-beta-L-glucose; UDP-2-acetamido-2,6-dideoxy-alpha-D-galactose; UDP-2-acetamido-2,6-dideoxy-alpha-D-glucose; UDP-2,6-dideoxy-2-acetamidino-beta-L-galactose; UDP-4-amino-4,6-dideoxy-N-acetyl-beta-L-idosamine; GDP-N-formyl-alpha-D-perosamine; UDP-2-acetamido-4-amino-2,4,6-trideoxy-D-galactose; UDP-2-acetamido-2-deoxy-L-altruronic acid

## Modules complete in this genome
- dTDP-L-Rha biosynthesis, Glc-1P => dTDP-L-Rha (M00793)

## Related pathways
- Amino sugar and nucleotide sugar metabolism
